Organism: Carpinus fangiana
Source: MapMan bin assignment (PLAZA 5.0)

Genes assigned to this bin (2):
- Cfa005865
- Cfa027230

MapMan bin: Cellular respiration > tricarboxylic acid cycle > fumarase
Identifier: 2.3.7
Parent bin: Cellular respiration > tricarboxylic acid cycle
